Organism: Eucalyptus grandis
Source: MapMan bin assignment (MapMan 3, Phytozome 201)

Genes assigned to this bin (1):
- ump

MapMan bin: nucleotide metabolism > synthesis > purines
Identifier: 23.1.2.1004
Parent bin: nucleotide metabolism > synthesis > purine
